Retinol metabolism in Himantopus himantopus

Class: Cofactor metabolism. Proteins placed by automatic annotation (unreviewed entries).

Member: NADP-retinol dehydrogenase (EC 1.1.1.300). Genes: Rdh10 (HIMHIM_R04228, A0A7L1LMF3)
  all-trans-retinol + NADP(+) = all-trans-retinal + NADPH + H(+) [RHEA:25033]
